Organism: Tahibacter aquaticus. Proteins placed by automatic annotation (unreviewed entries).

Sub-pathway: 5-aminolevulinate from L-glutamyl-tRNA(Glu)
Step 1 of 2: glutamyl-tRNA reductase (EC 1.2.1.70). Genes: hemA (DFR29_104371, A0A4R6Z315)
  (S)-4-amino-5-oxopentanoate + tRNA(Glu) + NADP(+) = L-glutamyl-tRNA(Glu) + NADPH + H(+) [RHEA:12344]
Step 2 of 2: glutamate-1-semialdehyde 2,1-aminomutase (EC 5.4.3.8). Genes: hemL (DFR29_1137, A0A4R6YQU3)
  (S)-4-amino-5-oxopentanoate = 5-aminolevulinate [RHEA:14265]

Sub-pathway: coproporphyrinogen-III from 5-aminolevulinate
Step 1 of 4: porphobilinogen synthase (EC 4.2.1.24). Genes: DFR29_102108 (A0A4R6Z791)
  2 5-aminolevulinate = porphobilinogen + 2 H2O + H(+) [RHEA:24064]
Step 2 of 4: hydroxymethylbilane synthase (EC 2.5.1.61). Genes: hemC (DFR29_11391, A0A4R6YQX1)
  4 porphobilinogen + H2O = hydroxymethylbilane + 4 NH4(+) [RHEA:13185]
Step 3 of 4: uroporphyrinogen-III synthase (EC 4.2.1.75). Genes: DFR29_102272 (A0A4R6Z778)
  hydroxymethylbilane = uroporphyrinogen III + H2O [RHEA:18965]
Step 4 of 4: uroporphyrinogen decarboxylase (EC 4.1.1.37). Genes: hemE (DFR29_110140, A0A4R6YTD4)
  uroporphyrinogen III + 4 H(+) = coproporphyrinogen III + 4 CO2 [RHEA:19865]

Sub-pathway: protoporphyrinogen-IX from coproporphyrinogen-III (AdoMet route)
Step 1 of 1: coproporphyrinogen dehydrogenase (EC 1.3.98.3). Genes: DFR29_12029 (A0A4R6YM90), DFR29_103276 (A0A4R6Z4Y1)
  coproporphyrinogen III + 2 S-adenosyl-L-methionine = protoporphyrinogen IX + 2 5'-deoxyadenosine + 2 L-methionine + 2 CO2 [RHEA:15425]

Sub-pathway: protoporphyrinogen-IX from coproporphyrinogen-III (O2 route)
Step 1 of 1: coproporphyrinogen oxidase (EC 1.3.3.3). Genes: hemF (DFR29_102441, A0A4R6Z844)
  coproporphyrinogen III + O2 + 2 H(+) = protoporphyrinogen IX + 2 CO2 + 2 H2O [RHEA:18257]

Sub-pathway: protoporphyrin-IX from protoporphyrinogen-IX
Step 1 of 1. Genes: DFR29_10885 (A0A4R6YV11)
  protoporphyrinogen IX + 3 A = protoporphyrin IX + 3 AH2 [RHEA:62000]

Pathway: protoporphyrin-IX biosynthesis (porphyrin-containing compound metabolism) in Tahibacter aquaticus.
